# LOC105053877 targets

Organism: Elaeis guineensis
Source: PlantRegMap
Method: promoter scan with the factor's binding motif, no further support

Genes with the motif in their promoter (502):
LOC105032001, LOC105032084, LOC105032156, LOC105032216, LOC105032232, LOC105032250, LOC105032253, LOC105032257, LOC105032260, LOC105032273, LOC105032292, LOC105032306, LOC105032359, LOC105032529, LOC105032580, LOC105032582, LOC105032659, LOC105032666, LOC105032729, LOC105032809, LOC105032842, LOC105032865, LOC105032866, LOC105032915, LOC105032962,
LOC105033113, LOC105033174, LOC105033208, LOC105033218, LOC105033219, LOC105033335, LOC105033371, LOC105033373, LOC105033406, LOC105033530, LOC105033536, LOC105033608, LOC105033641, LOC105033657, LOC105034002, LOC105034029, LOC105034039, LOC105034045, LOC105034111, LOC105034198, LOC105034246, LOC105034423, LOC105034483, LOC105034512, LOC105034513,
LOC105034531, LOC105034611, LOC105034617, LOC105034628, LOC105034633, LOC105034656, LOC105034670, LOC105034724, LOC105034738, LOC105034932, LOC105035006, LOC105035009, LOC105035118, LOC105035308, LOC105035381, LOC105035402, LOC105035448, LOC105035495, LOC105035550, LOC105035554, LOC105035705, LOC105035707, LOC105035714, LOC105035917, LOC105035960,
LOC105035973, LOC105035981, LOC105035993, LOC105036003, LOC105036076, LOC105036163, LOC105036496, LOC105036573, LOC105036627, LOC105036638, LOC105036644, LOC105036676, LOC105036682, LOC105036715, LOC105036786, LOC105036844, LOC105037120, LOC105037226, LOC105037290, LOC105037296, LOC105037374, LOC105037386, LOC105037391, LOC105037452, LOC105037456,
LOC105037483, LOC105037543, LOC105037545, LOC105037600, LOC105037626, LOC105037643, LOC105037666, LOC105037749, LOC105037788, LOC105037981, LOC105037999, LOC105038066, LOC105038071, LOC105038078, LOC105038092, LOC105038098, LOC105038134, LOC105038135, LOC105038147, LOC105038191, LOC105038215, LOC105038286, LOC105038340, LOC105038405, LOC105038590,
LOC105038651, LOC105038655, LOC105038769, LOC105038800, LOC105038808, LOC105039025, LOC105039073, LOC105039336, LOC105039368, LOC105039376, LOC105039415, LOC105039525, LOC105039534, LOC105039543, LOC105039555, LOC105039609, LOC105039632, LOC105039713, LOC105039918, LOC105040069, LOC105040200, LOC105040297, LOC105040312, LOC105040370, LOC105040453,
LOC105040513, LOC105040564, LOC105040566, LOC105040605, LOC105040732, LOC105040780, LOC105040815, LOC105040910, LOC105040912, LOC105041053, LOC105041070, LOC105041082, LOC105041093, LOC105041171, LOC105041400, LOC105041468, LOC105041502, LOC105041525, LOC105041583, LOC105041652, LOC105041742, LOC105041875, LOC105041913, LOC105041941, LOC105041946,
LOC105042014, LOC105042023, LOC105042065, LOC105042072, LOC105042177, LOC105042248, LOC105042259, LOC105042312, LOC105042382, LOC105042537, LOC105042584, LOC105042593, LOC105042706, LOC105042707, LOC105042755, LOC105042759, LOC105042823, LOC105042935, LOC105043006, LOC105043012, LOC105043071, LOC105043120, LOC105043143, LOC105043207, LOC105043278,
LOC105043327, LOC105043330, LOC105043397, LOC105043459, LOC105043578, LOC105043587, LOC105043742, LOC105043748, LOC105043853, LOC105043858, LOC105043898, LOC105043930, LOC105043967, LOC105043972, LOC105044150, LOC105044260, LOC105044270, LOC105044297, LOC105044603, LOC105044629, LOC105044742, LOC105044761, LOC105044791, LOC105044877, LOC105044882,
LOC105044898, LOC105044938, LOC105045005, LOC105045030, LOC105045060, LOC105045103, LOC105045181, LOC105045193, LOC105045442, LOC105045449, LOC105045654, LOC105045712, LOC105045753, LOC105045763, LOC105045888, LOC105045906, LOC105046017, LOC105046076, LOC105046151, LOC105046153, LOC105046206, LOC105046220, LOC105046243, LOC105046323, LOC105046361,
LOC105046508, LOC105046599, LOC105046610, LOC105046633, LOC105046667, LOC105046681, LOC105046682, LOC105046701, LOC105046874, LOC105047125, LOC105047204, LOC105047259, LOC105047265, LOC105047327, LOC105047487, LOC105047567, LOC105047618, LOC105047740, LOC105047853, LOC105047856, LOC105047876, LOC105047897, LOC105047931, LOC105047965, LOC105048001,
LOC105048021, LOC105048038, LOC105048043, LOC105048060, LOC105048114, LOC105048172, LOC105048200, LOC105048266, LOC105048296, LOC105048299, LOC105048482, LOC105048490, LOC105048503, LOC105048615, LOC105048675, LOC105048929, LOC105048972, LOC105049114, LOC105049168, LOC105049199, LOC105049318, LOC105049322, LOC105049513, LOC105049515, LOC105049619,
LOC105049666, LOC105049695, LOC105049740, LOC105049812, LOC105049836, LOC105049840, LOC105049907, LOC105049911, LOC105049931, LOC105050100, LOC105050139, LOC105050191, LOC105050232, LOC105050271, LOC105050394, LOC105050583, LOC105050616, LOC105050619, LOC105050669, LOC105050712, LOC105050724, LOC105050769, LOC105050859, LOC105050975, LOC105051027,
LOC105051079, LOC105051203, LOC105051232, LOC105051252, LOC105051266, LOC105051291, LOC105051454, LOC105051547, LOC105051588, LOC105051590, LOC105051598, LOC105051661, LOC105051782, LOC105051822, LOC105051996, LOC105052010, LOC105052018, LOC105052046, LOC105052048, LOC105052094, LOC105052197, LOC105052210, LOC105052213, LOC105052245, LOC105052305,
LOC105052596, LOC105052682, LOC105052740, LOC105052812, LOC105052835, LOC105052873, LOC105052910, LOC105053005, LOC105053032, LOC105053043, LOC105053100, LOC105053142, LOC105053198, LOC105053425, LOC105053500, LOC105053516, LOC105053559, LOC105053576, LOC105053740, LOC105053858, LOC105053937, LOC105053980, LOC105054001, LOC105054016, LOC105054153,
LOC105054264, LOC105054320, LOC105054387, LOC105054472, LOC105054581, LOC105054582, LOC105054725, LOC105054821, LOC105054843, LOC105054848, LOC105054849, LOC105054897, LOC105055087, LOC105055097, LOC105055171, LOC105055236, LOC105055291, LOC105055315, LOC105055319, LOC105055429, LOC105055519, LOC105055521, LOC105055522, LOC105055560, LOC105055697,
LOC105055718, LOC105055745, LOC105055874, LOC105056100, LOC105056104, LOC105056144, LOC105056155, LOC105056198, LOC105056279, LOC105056437, LOC105056489, LOC105056639, LOC105056749, LOC105056843, LOC105056892, LOC105056899, LOC105056920, LOC105056958, LOC105056999, LOC105057001, LOC105057053, LOC105057064, LOC105057094, LOC105057132, LOC105057147,
LOC105057183, LOC105057186, LOC105057225, LOC105057229, LOC105057316, LOC105057332, LOC105057333, LOC105057374, LOC105057391, LOC105057444, LOC105057451, LOC105057528, LOC105057605, LOC105057742, LOC105057782, LOC105057828, LOC105057843, LOC105057944, LOC105058031, LOC105058052, LOC105058125, LOC105058489, LOC105058530, LOC105058583, LOC105058615,
LOC105058618, LOC105058771, LOC105058823, LOC105058830, LOC105058854, LOC105059014, LOC105059203, LOC105059423, LOC105059555, LOC105059643, LOC105059729, LOC105059746, LOC105059823, LOC105059922, LOC105059985, LOC105060009, LOC105060035, LOC105060300, LOC105060303, LOC105060330, LOC105060383, LOC105060422, LOC105060453, LOC105060477, LOC105060504,
LOC105060511, LOC105060634, LOC105060637, LOC105060656, LOC105060685, LOC105060688, LOC105060691, LOC105060725, LOC105060755, LOC105060843, LOC105061010, LOC105061032, LOC105061107, LOC105061152, LOC105061233, LOC105061408, rbcL, rps16, TRNAG-GCC, TRNAK-CUU, TRNAM-CAU, TRNAP-CGG, TRNAS-UGA, TRNAT-AGU, TRNAV-CAC,
TRNAV-UAC, ycf4

Product: uncharacterized LOC105053877
